Starch and sucrose metabolism in Enterobacter cancerogenus ATCC 35316
Subsystem of AGORA2 Enterobacter cancerogenus ATCC 35316, a genome-scale metabolic model of Enterobacter cancerogenus ATCC 35316, version 2.01. It holds 22 reactions and 18 genes.

- Maltose + maltotriose → D-glucose + Maltotetraose in the cytosol. Amylomaltase (maltotriose) (EC 2.4.1.25), encoded by 500639.8.peg.3040. MetaNetX MNXR94163.
- H2O + alpha-Methyl-D-glucoside ⇌ D-glucose + methanol in the cytosol. beta-glucosidase (methyl-alpha-D-glucoside) (EC 3.2.1.21), encoded by 500639.8.peg.2601 or 500639.8.peg.3421. MetaNetX MNXR94312.
- H2O + beta-Methylglucoside ⇌ D-glucose + methanol in the cytosol. beta-glucosidase (EC 3.2.1.21), encoded by 500639.8.peg.2601 or 500639.8.peg.3421. MetaNetX MNXR94313.
- Maltose + phosphate ⇌ beta D-Glucose 1-phosphate + D-glucose in the cytosol. Maltose phosphorylase (EC 2.4.1.8), encoded by 500639.8.peg.1491. MetaNetX MNXR93724.
- phosphate + Trehalose ⇌ beta D-Glucose 1-phosphate + D-glucose in the cytosol. alpha,alpha-Trehalose:orthophosphate beta-D-glucosyltransferase (EC 2.4.1.64), encoded by 500639.8.peg.1491. MetaNetX MNXR93767.
- Maltose + Maltotetraose → D-glucose + maltopentaose in the cytosol. Amylomaltase (maltotetraose) (EC 2.4.1.25), encoded by 500639.8.peg.3040. MetaNetX MNXR94164.
- Maltose + maltopentaose → D-glucose + Maltohexaose in the cytosol. Amylomaltase (maltopentaose) (EC 2.4.1.25), encoded by 500639.8.peg.3040. MetaNetX MNXR94165.
- Maltose + Maltohexaose → D-glucose + maltoheptaose in the cytosol. Amylomaltase (maltohexaose) (EC 2.4.1.25), encoded by 500639.8.peg.3040. MetaNetX MNXR94166.
- maltoheptaose + phosphate ⇌ D-Glucose 1-phosphate + Maltohexaose in the cytosol. Maltodextrin phosphorylase (maltoheptaose) (EC 2.4.1.1), encoded by 500639.8.peg.3041. MetaNetX MNXR39736.
- Glycogen + H+ + phosphate ⇌ D-Glucose 1-phosphate + glycogen(n-1) in the cytosol. Glycogen phosphorylase (EC 2.4.1.1), encoded by 500639.8.peg.3041 or 500639.8.peg.3047.
- maltopentaose + phosphate ⇌ D-Glucose 1-phosphate + Maltotetraose in the cytosol. Maltodextrin phosphorylase (maltopentaose) (EC 2.4.1.1), encoded by 500639.8.peg.3041. MetaNetX MNXR83380.
- Maltohexaose + phosphate ⇌ D-Glucose 1-phosphate + maltopentaose in the cytosol. Maltodextrin phosphorylase (maltohexaose) (EC 2.4.1.1), encoded by 500639.8.peg.3041. MetaNetX MNXR39735.
- ADP alpha-D-glucoside(2-) + glycogen(n-1) ⇌ ADP + Glycogen in the cytosol. Glycogen synthase ADPGlc (EC 2.4.1.21), encoded by 500639.8.peg.3048.
- cellobiose + H2O → 2 D-glucose in the cytosol. 1,4-beta-D-Glucan glucohydrolase (EC 3.2.1.21), encoded by 500639.8.peg.2601 or 500639.8.peg.3421. MetaNetX MNXR6106.
- H2O + Maltose → 2 D-glucose in the cytosol. Alpha-Glucosidase (EC 3.2.1.20), encoded by 500639.8.peg.2350 or 500639.8.peg.2861. KEGG R00028; MetaNetX MNXR101350.
- H2O + Maltose 6-phosphate → D-Glucose 6-phosphate + D-glucose in the cytosol. maltose-6-phosphate hydrolase (EC 3.2.1.122), encoded by 500639.8.peg.269. MetaNetX MNXR93691.
- D-Glucose 6-phosphate + UDPglucose → H+ + alpha,alpha-Trehalose 6-phosphate + UDP in the cytosol. alpha,alpha-trehalose-phosphate synthase (UDP-forming) (EC 2.4.1.15), encoded by 500639.8.peg.1778. MetaNetX MNXR69996.
- H2O + alpha,alpha-Trehalose 6-phosphate → D-Glucose 6-phosphate + D-glucose in the cytosol. trehalose-6-phosphate hydrolase (EC 3.2.1.93), encoded by 500639.8.peg.4021 or 500639.8.peg.4192. MetaNetX MNXR93690.
- H2O + alpha,alpha-Trehalose 6-phosphate → phosphate + Trehalose in the cytosol. trehalose-phosphatase (EC 3.1.3.12), encoded by 500639.8.peg.1779. MetaNetX MNXR5121.
- H2O + Trehalose → 2 D-glucose in the cytosol. Alpha, Alpha-Trehalase (EC 3.2.1.28), encoded by 500639.8.peg.1663 or 500639.8.peg.3120. KEGG R06103; MetaNetX MNXR95163.
- Acetyl-CoA + Maltose ⇌ Acetyl-maltose + CoA in the cytosol. maltose O-acetyltransferase (EC 2.3.1.79), encoded by 500639.8.peg.2937. MetaNetX MNXR3392.
- H2O + UDPglucose → D-Glucose 1-phosphate + 2 H+ + UMP in the cytosol. UDPglucose Pyrophosphohydrolase (EC 3.6.1.45, 3.6.1.8, 3.6.1.9), encoded by 500639.8.peg.2957. KEGG R00287; MetaNetX MNXR105070.

Genes: 500639.8.peg.3040, 500639.8.peg.2601, 500639.8.peg.3421, 500639.8.peg.3041, 500639.8.peg.3047, 500639.8.peg.3048, 500639.8.peg.2350, 500639.8.peg.2861, 500639.8.peg.269, 500639.8.peg.2937, 500639.8.peg.1491, 500639.8.peg.4021, 500639.8.peg.4192, 500639.8.peg.1779, 500639.8.peg.1778, 500639.8.peg.1663, 500639.8.peg.3120, 500639.8.peg.2957